SAMHD1: predicted functional interactions
Reactome functional interaction network. Organism: Homo sapiens.

- SAMHD1 has a predicted functional interaction (classifier score) with CUL4A (0.88), RPA1 (0.88), TIRAP (0.91).